One subsystem of AGORA2 Pseudomonas aeruginosa MPAO1 P2, a genome-scale metabolic model of Pseudomonas aeruginosa MPAO1 P2, version 2.01: 12 reactions and 11 genes.
Reactions are grouped by the subsystem they have in other AGORA2 strains.

- cellobiose + H2O -> 2 D-glucose in the cytoplasm. 1,4-beta-D-Glucan glucohydrolase (EC 3.2.1.21), encoded by WP_003113557.1.
- H2O + alpha-Methyl-D-glucoside <-> D-glucose + methanol in the cytoplasm. beta-glucosidase (methyl-alpha-D-glucoside) (EC 3.2.1.21), encoded by WP_003113557.1.
- H2O + beta-Methylglucoside <-> D-glucose + methanol in the cytoplasm. beta-glucosidase (EC 3.2.1.21), encoded by WP_003113557.1.
- 2 Sucrose <-> 1F-beta-D-Fructosylsucrose + D-glucose in the cytoplasm. Sucrose:sucrose 1F-beta-D-fructosyltransferase, encoded by WP_003102657.1 or O1Q_RS34025 or WP_003099996.1 or O1Q_RS46385.
- ADP alpha-D-glucoside(2-) -> ADP + Glycogen + H+ in the cytoplasm. glycogen synthase (ADPGlc) (EC 2.4.1.21), encoded by O1Q_RS47475.
- Glycogen + phosphate -> D-Glucose 1-phosphate in the cytoplasm. glycogen phosphorylase, encoded by O1Q_RS56705 or WP_003100816.1.
- Trehalose <-> Maltose in the cytoplasm. maltose trehalose isomerase (EC 5.4.99.16), encoded by O1Q_RS56745.
- Maltose + maltotriose -> D-glucose + Maltotetraose in the cytoplasm. Amylomaltase (maltotriose) (EC 2.4.1.25), encoded by O1Q_RS58420.
- Maltose + Maltotetraose -> D-glucose + maltopentaose in the cytoplasm. Amylomaltase (maltotetraose) (EC 2.4.1.25), encoded by O1Q_RS58420.
- Maltose + maltopentaose -> D-glucose + Maltohexaose in the cytoplasm. Amylomaltase (maltopentaose) (EC 2.4.1.25), encoded by O1Q_RS58420.
- Maltose + Maltohexaose -> D-glucose + maltoheptaose in the cytoplasm. Amylomaltase (maltohexaose) (EC 2.4.1.25), encoded by O1Q_RS58420.
- H2O + Trehalose -> 2 D-glucose in the cytoplasm. Alpha, Alpha-Trehalase (EC 3.2.1.28), encoded by O1Q_RS48840.

Subsystem: Starch and sucrose metabolism